MapMan bin: Solute transport > carrier-mediated transport > OPT family
Species: Phyllostachys edulis
Database: MapMan bin assignment (PLAZA 5.0)
Identifier: 24.2.10
Parent bin: Solute transport > carrier-mediated transport
Child terms with annotated genes: Solute transport > carrier-mediated transport > OPT family > iron chelator transporter (YSL) (30); Solute transport > carrier-mediated transport > OPT family > oligopeptide transporter (OPT) (14)

Solute transport > carrier-mediated transport > OPT family > iron chelator transporter (YSL) (30):
PH02Gene31129 PH02Gene05653 PH02Gene38154 PH02Gene44952 PH02Gene16058 PH02Gene22608 PH02Gene28836 PH02Gene45694 PH02Gene45692 PH02Gene43373 PH02Gene43378 PH02Gene49833 PH02Gene27478 PH02Gene37610 PH02Gene17471 PH02Gene16059 PH02Gene35498 PH02Gene00331 PH02Gene02019 PH02Gene29333 PH02Gene43375 PH02Gene45323 PH02Gene38998 PH02Gene43374 PH02Gene31130
PH02Gene41387 PH02Gene03643 PH02Gene32756 PH02Gene00332 PH02Gene02018

Solute transport > carrier-mediated transport > OPT family > oligopeptide transporter (OPT) (14):
- PH02Gene03801
- PH02Gene13548
- PH02Gene14443
- PH02Gene14451
- PH02Gene21553
- PH02Gene23188
- PH02Gene23879
- PH02Gene27215
- PH02Gene30818
- PH02Gene30911
- PH02Gene32668
- PH02Gene32670
- PH02Gene43822
- PH02Gene47601
